Protoheme biosynthesis in Bradymonas sediminis

Class: Porphyrin-containing compound metabolism. Proteins placed by automatic annotation (unreviewed entries).

Sub-pathway: protoheme from protoporphyrin-IX
Step 1 of 1: protoporphyrin ferrochelatase (EC 4.98.1.1); coproporphyrin ferrochelatase (EC 4.99.1.9). Genes: hemH (DN745_09575, A0A2Z4FKR2)
  heme b + 2 H(+) = protoporphyrin IX + Fe(2+) [RHEA:22584]
  Fe-coproporphyrin III + 2 H(+) = coproporphyrin III + Fe(2+) [RHEA:49572]
